Path2Models BMID000000141289: Glycine, serine and threonine metabolism
Organism: Alteromonas macleodii (strain DSM 17117 / Deep ecotype)
28 reactions and 29 genes.
The model assigns no subsystems; reactions are grouped by the KEGG pathway of their KEGG reaction, so a group may be only a fragment of its pathway. Arrows are two-way because the pipeline did not curate directions.

reaction | equation | compartment | EC | gene rule | PMID
MNXR861_i: ATP:L-aspartate 4-phosphotransferase | ATP + L-aspartate(1-) <=> 4-phosphonato-L-aspartic acid(2-) + ADP | intracellular | 2.7.2.4 | MADE_1003960 or MADE_1015480 | -
MNXR832_i: L-Aspartate-4-semialdehyde:NADP+ oxidoreductase (phosphorylating) | H(+) + 4-phosphonato-L-aspartic acid(2-) + NADPH <=> L-aspartate 4-semialdehyde + NADP(+) + phosphate | intracellular | 1.2.1.11 | MADE_1011915 | -
MNXR3044_i: L-Homoserine:NAD+ oxidoreductase | H(+) + NADH(2-) + L-aspartate 4-semialdehyde <=> L-homoserine zwitterion + NAD(+) | intracellular | 1.1.1.3 | MADE_1015480 | -
MNXR3047_i: ATP:L-homoserine O-phosphotransferase | H(+) + O-phosphonato-L-homoserine(2-) + ADP <=> ATP + L-homoserine zwitterion | intracellular | 2.7.1.39 | MADE_1015475 | -
MNXR3045_i: L-homoserine:NADP+ oxidoreductase | H(+) + L-aspartate 4-semialdehyde + NADPH <=> L-homoserine zwitterion + NADP(+) | intracellular | 1.1.1.3 | MADE_1015480 | -
MNXR3016_i: D-Glycerate:NADP+ 2-oxidoreductase | H(+) + 3-hydroxypyruvate + NADPH <=> D-glycerate + NADP(+) | intracellular | 1.1.1.79, 1.1.1.81, 1.1.1.92 | MADE_1011290 or MADE_1020190 | -
MNXR2756_i: ATP:(R)-glycerate 3-phosphotransferase | H(+) + 3-phospho-D-glycerate + ADP <=> D-glycerate + ATP | intracellular | 2.7.1.31 | MADE_1010920 | -
MNXR2769_i: D-Glycerate:NAD+ 2-oxidoreductase | H(+) + NADH(2-) + 3-hydroxypyruvate <=> D-glycerate + NAD(+) | intracellular | 1.1.1.26, 1.1.1.29, 1.1.1.79, 1.1.1.81 | MADE_1011290 or MADE_1020190 | -
MNXR4184_i: 3-Phospho-D-glycerate:NAD+ 2-oxidoreductase | H(+) + NADH(2-) + 3-phospho-hydroxypyruvate <=> 3-phospho-D-glycerate + NAD(+) | intracellular | 1.1.1.95 | MADE_1014915 | -
MNXR4195_i: 2-Phospho-D-glycerate 2,3-phosphomutase | 3-phospho-D-glycerate <=> 2-phospho-D-glycerate | intracellular | 5.4.2.1, 5.4.2.4 | MADE_1002165 or MADE_1002230 | -
MNXR5057_i: L-threonine:NAD+ oxidoreductase | 2 H(+) + NADH(2-) + L-2-amino-3-oxobutanoate <=> L-threonine zwitterion + NAD(+) | intracellular | 1.1.1.103 | MADE_1000320 | -
MNXR2572_i: dihydrolipoylprotein:NAD+ oxidoreductase | H(+) + NADH(2-) + lipoylprotein <=> dihydrolipoylprotein + NAD(+) | intracellular | 1.8.1.4 | MADE_1014970 | -
MNXR55550_i: S-aminomethyldihydrolipoylprotein:(6S)-tetrahydrofolate aminomethyltransferase (ammonia-forming) | NH4(+) + dihydrolipoylprotein + (6R)-5,10-methylenetetrahydrofolate <=> (6S)-5,6,7,8-tetrahydrofolate + S(8)-aminomethyldihydrolipoylprotein | intracellular | 2.1.2.10 | MADE_1014435 or MADE_1005185 or MADE_1012460 | -
MNXR55549_i: glycine:lipoylprotein oxidoreductase (decarboxylating and acceptor-aminomethylating) | CO(2) + S(8)-aminomethyldihydrolipoylprotein <=> glycine + lipoylprotein | intracellular | 1.4.4.2 | MADE_1014425 | -
MNXR5465_i: L-Serine:glyoxylate aminotransferase | L-serine + glyoxylate <=> glycine + 3-hydroxypyruvate | intracellular | 2.6.1.45 | MADE_1010110 or MADE_1005185 or MADE_1012460 | -
MNXR2619_i: 5,10-Methylenetetrahydrofolate:glycine hydroxymethyltransferase | (6R)-5,10-methylenetetrahydrofolate + H2O + glycine <=> L-serine + (6S)-5,6,7,8-tetrahydrofolate | intracellular | 2.1.2.1 | MADE_1005185 or MADE_1012460 or MADE_1014435 | -
MNXR4896_i: L-Serine:pyruvate aminotransferase | pyruvate + L-serine <=> L-alanine zwitterion + 3-hydroxypyruvate | intracellular | 2.6.1.51 | MADE_1010110 | -
MNXR4486_i: O-phospho-L-serine phosphohydrolase | H2O + O-phospho-L-serine <=> L-serine + phosphate | intracellular | 3.1.3.2, 3.1.3.26, 3.1.3.3, 3.1.3.8 | MADE_1005155 or MADE_1012490 | -
MNXR4812_i: L-serine ammonia-lyase | NH4(+) + pyruvate <=> L-serine | intracellular | 4.2.1.13, 4.3.1.15, 4.3.1.17, 4.3.1.19 | MADE_1009860 or MADE_1011360 or MADE_1020120 | -
MNXR5139_i: L-serine hydro-lyase [adding 1-C-(indol-3-yl)glycerol 3-phosphate; L-tryptophan and glyceraldehyde-3-phosphate-forming] | H2O + D-glyceraldehyde 3-phosphate + L-tryptophan zwitterion <=> L-serine + (1S,2R)-1-C-(indol-3-yl)glycerol 3-phosphate(2-) | intracellular | 4.2.1.20 | MADE_1006875 or MADE_1006880 | -
MNXR2743_i: Acetyl-CoA:glycine C-acetyltransferase | H(+) + CoA + L-2-amino-3-oxobutanoate <=> acetyl-CoA(4-) + glycine | intracellular | 2.3.1.29, 2.3.1.37 | MADE_1000315 | -
MNXR33777_i: Glycine:2-oxoglutarate aminotransferase | 2-oxoglutarate + glycine <=> glyoxylate + L-glutamate | intracellular | 2.6.1.4, 2.6.1.44 | MADE_1010110 | -
MNXR32268_i: 3-Phosphoserine:2-oxoglutarate aminotransferase | 2-oxoglutarate + O-phospho-L-serine <=> 3-phospho-hydroxypyruvate + L-glutamate | intracellular | 2.6.1.52 | MADE_1010745 | -
MNXR14580_i: Glycine:ferricytochrome-c oxidoreductase (deaminating) | H2O + 2 ferricytochrome c + glycine <=> 2 H(+) + NH4(+) + 2 ferrocytochrome c + glyoxylate | intracellular | 1.4.2.1 | MADE_1010110 | -
MNXR2774_i: glycine:oxygen oxidoreductase (deaminating) | H2O + glycine + dioxygen <=> NH4(+) + hydrogen peroxide + glyoxylate | intracellular | 1.4.3.19, 1.4.3.3 | MADE_1010110 | -
MNXR5058_i: L-threonine ammonia-lyase (2-oxobutanoate-forming) | NH4(+) + 2-oxobutanoate <=> L-threonine zwitterion | intracellular | 4.3.1.19 | MADE_1011360 or MADE_1020120 | -
MNXR5064_i: O-phospho-L-homoserine phosphate-lyase (adding water;L-threonine-forming) | O-phosphonato-L-homoserine(2-) + H2O <=> L-threonine zwitterion + phosphate | intracellular | 4.2.3.1, 4.2.99.2 | MADE_1015470 | -
MNXR949_i: Trimethylaminoacetate:L-homosysteine S-methyltransferase | homocysteine zwitterion + betaine <=> N,N-dimethylglycine zwitterion + L-methionine zwitterion | intracellular | 2.1.1.5 | MADE_1006040 or MADE_1013595 | -